# Predicted complex GPIHBP1-SAC3D1
Organism: Homo sapiens
Complex Portal accession: CPX-19902

Components:
1. SAC3D1 (UniProt F8WC89)
2. GPIHBP1 (Glycosylphosphatidylinositol-anchored high density lipoprotein-binding protein 1, UniProt Q8IV16)

hu.MAP: huMAP3_06075.1
Evidence: machine learning method evidence used in automatic assertion (ECO:0008004)